Protein translocation > mitochondrion > inner mitochondrion membrane TIM translocation system > component B14-7
Triticum aestivum, MapMan bin assignment (PLAZA 5.0)

Identifier: 23.2.3.8
Parent bin: Protein translocation > mitochondrion > inner mitochondrion membrane TIM translocation system

Genes assigned to this bin (6):
LOC123106934, LOC123120977, LOC123116044, LOC123145294, TraesCS6B03G0885400, LOC123128190
